Galactose metabolism in Helicobacter brantae

Class: Carbohydrate metabolism. Proteins placed by automatic annotation (unreviewed entries).

Member: UDP-glucose 4-epimerase (EC 5.1.3.2). Genes: galE (CQA58_00085, A0A3D8J561)
  UDP-alpha-D-glucose = UDP-alpha-D-galactose [RHEA:22168]
